One subsystem of EMBL GEMs Roseovarius nubinhibens ISM, a genome-scale metabolic model of Roseovarius nubinhibens ISM: 3 reactions and 4 genes.
The model file names no subsystems; reactions are grouped by the subsystem or pathway that their identifiers have in BiGG, VMH, KEGG or MetaCyc, so a group may be only a fragment of its pathway.

1. Fatty acid  CoA ligase  hexadecanoate, EC 6.2.1.3
   ATP + CoA + Hexadecanoate (n-C16:0) => AMP + Palmitoyl-CoA (n-C16:0CoA) + Diphosphate  (cytosol)
   Genes: WP_009812891.1 or WP_040617865.1 or WP_040617890.1 or WP_040617932.1

2. Fatty acid  CoA ligase  hexadecenoate
   ATP + CoA + Hexadecenoate (n-C16:1) => AMP + Hexadecenoyl-CoA (n-C16:1CoA) + Diphosphate  (cytosol)
   Genes: WP_009812891.1 or WP_040617865.1 or WP_040617932.1

3. Fatty acid  CoA ligase  octadecenoate
   ATP + CoA + Octadecenoate (n-C18:1) => AMP + Octadecenoyl-CoA (n-C18:1CoA) + Diphosphate  (cytosol)
   Genes: WP_009812891.1 or WP_040617865.1 or WP_040617932.1

Subsystem: Fatty acid activation